Sulfate assimilation in Zapornia atra

Class: Sulfur metabolism. Proteins placed by automatic annotation (unreviewed entries).

Other members. Genes: Papss2 (ZAPATR_R12922, A0A7L3FP93)
